Pathway: Mycolic acid biosynthesis - Mesorhizobium loti NZP2037
KEGG pathway mln00074
Organism: Mesorhizobium loti NZP2037 (Prokaryotes > Bacteria > Alphaproteobacteria > Mesorhizobium)
Genes are placed on KEGG's reference pathway by orthology. The organism may not use every step.
Class: Metabolism > Lipid metabolism

Mycolic acids are alpha-alkyl, beta-hydroxy long-chain fatty acids, which are essential components of the cell walls of mycobacteria and related bacteria such as Nocardia and Rhodococcus. The structures of mycolic acids are composed of a meromycolic chain and an alpha-branch. Functional groups and carbon chain lengths vary depending on the genus, species and strain levels of bacteria. Corynebacteria also synthesize mycolic acids, called corynomycolic acids, which are shorter and less modified than mycobacterial mycolic acids. In mycobacteria, the biosynthetic pathway starts with de novo synthesis and elongation of fatty acids by FAS I and FAS II, respectively. FAS II products undergo further elongation, desaturation and modification to produce meromycolic acids, while carboxylation of very-long-chain acyl-CoA further elongated by FAS I yields carboxyacyl-CoA (alpha-branch). Mycolic beta-ketoester formed by condensation of the activated meromycolic chain and the carboxylated acyl chain, upon reduction, leads to the mature mycolate, TMM (trehalose monomycolate). Mycolyltransferase (Ag85) then catalyzes the transfer of a mycolate from TMM to the cell wall arabinogalactan and to other TMMs to form mAGP and TDM (trehalose dimycolate), respectively.

Reactions:
- Malonyl-CoA + Acyl-carrier protein => Malonyl-[acyl-carrier protein]. Malonyl-CoA + Acyl-carrier protein <=> CoA + Malonyl-[acyl-carrier protein] (R01626, EC 2.3.1.39). Catalysed by [acyl-carrier-protein] S-malonyltransferase: A9174_27025.
- Apo-[acyl-carrier protein] => Acyl-carrier protein. CoA + Apo-[acyl-carrier protein] <=> Adenosine 3',5'-bisphosphate + Acyl-carrier protein (R01625, EC 2.7.8.7). Catalysed by holo-[acyl-carrier protein] synthase: A9174_27385.

Other genes on the map:
- A9174_27015: acyl carrier protein [K02078]
